Organism: Sphaerotilus sulfidivorans D-507, genome GCF_008329925.1 (Betaproteobacteria); 12 of 12 orthologous groups of one pathway present.

- ArgA, N-acetylglutamate synthase (COG1246; EC 2.3.1.1): EWH46_RS09355 (WP_149503668.1, 446 aa), EWH46_RS17885 (WP_149505068.1, 195 aa)
- ArgJ, Glutamate N-acetyltransferase (ornithine transacetylase) (COG1364; EC 2.3.1.1;EC 2.3.1.35): EWH46_RS02375 (WP_149502492.1, 409 aa)
- ArgB, N-acetylglutamate kinase (COG0548; EC 2.7.2.8): EWH46_RS09355 (WP_149503668.1, 446 aa), EWH46_RS14490 (WP_149504518.1, 292 aa)
- ArgC, N-acetyl-gamma-glutamylphosphate reductase (COG0002; EC 1.2.1.38): EWH46_RS16020 (WP_149504754.1, 313 aa)
- ArgD, Acetylornithine aminotransferase (COG0160; EC 2.6.1.11): EWH46_RS09120 (WP_149503629.1, 434 aa)
- ArgD, Acetylornithine aminotransferase (COG4992; EC 2.6.1.11;EC 2.6.1.17): EWH46_RS12985 (WP_149504285.1, 403 aa)
- ArgE, Acetylornithine deacetylase (COG0624; EC 3.5.1.16): EWH46_RS00280 (WP_149502007.1, 499 aa), EWH46_RS09820 (WP_149503740.1, 419 aa), EWH46_RS09825 (WP_149503741.1, 593 aa), EWH46_RS10205 (WP_149503809.1, 383 aa)
- CarA, Carbamoylphosphate synthase small subunit (COG0505; EC 6.3.5.5): EWH46_RS05370 (WP_149503009.1, 395 aa)
- CarB, Carbamoylphosphate synthase large subunit (COG0458; EC 6.3.5.5): EWH46_RS05375 (WP_149503010.1, 1092 aa)
- ArgF, Ornithine carbamoyltransferase (COG0078; EC 2.1.3.3): EWH46_RS12980 (WP_149504284.1, 320 aa)
- ArgG, Argininosuccinate synthase (COG0137; EC 6.3.4.5): EWH46_RS07760 (WP_149503407.1, 447 aa)
- ArgH, Argininosuccinate lyase (COG0165; EC 4.3.2.1): EWH46_RS11110 (WP_149503968.1, 480 aa)

Pathway or system: Arginine biosynthesis.
